# Cell cycle > interphase > DNA replication > initiation

Organism: Arabidopsis thaliana
Source: MapMan bin assignment (Mercator4 X4, Ensembl Plants 39)

Cell cycle > interphase > DNA replication > initiation > MCM8-9 auxiliary complex (2):
- MCM8 (minichromosome maintenance 8)
- MCM9 (minichromosome maintenance 9)

Cell cycle > interphase > DNA replication > initiation > CDC45-recruitment factor (MCM10) (1):
MCM10

Cell cycle > interphase > DNA replication > initiation > replicated DNA checkpoint protein (TopBP1) (1):
AT4G02110

Cell cycle > interphase > DNA replication > initiation > GINS DNA replication fork maintenance complex (5):
- AT3G55490 (GINS complex protein)
- PSF1 (partner of SLD five 1)
- PSF2 (PSF2)
- SLD5 (DNA replication protein-like protein)
- TTN10 (GINS complex protein)

Identifier: 13.2.2.2
Parent bin: Cell cycle > interphase > DNA replication
Child terms with annotated genes: Cell cycle > interphase > DNA replication > initiation > MCM8-9 auxiliary complex (2); Cell cycle > interphase > DNA replication > initiation > CDC45-recruitment factor (MCM10) (1); Cell cycle > interphase > DNA replication > initiation > replicated DNA checkpoint protein (TopBP1) (1); Cell cycle > interphase > DNA replication > initiation > GINS DNA replication fork maintenance complex (5)
